UDP-alpha-D-glucuronate biosynthesis in Steccherinum ochraceum

Class: Nucleotide-sugar biosynthesis. Proteins placed by automatic annotation (unreviewed entries).

Sub-pathway: UDP-alpha-D-glucuronate from UDP-alpha-D-glucose
Step 1 of 1: UDP-glucose 6-dehydrogenase (EC 1.1.1.22). Genes: UGD1_2 (EIP91_000234, A0A4V6N786)
  UDP-alpha-D-glucose + 2 NAD(+) + H2O = UDP-alpha-D-glucuronate + 2 NADH + 3 H(+) [RHEA:23596]
